MapMan bin: Cell cycle organisation > mitosis and meiosis > meiotic recombination > meiotic double strand break initiation > meiotic topoisomerase-VI complex > accessory component RHL1
Species: Salvia bowleyana
Database: MapMan bin assignment (PLAZA 5.0)
Identifier: 13.3.5.2.1.4
Parent bin: Cell cycle organisation > mitosis and meiosis > meiotic recombination > meiotic double strand break initiation > meiotic topoisomerase-VI complex

Genes assigned to this bin (1):
- SalBow5G2999
